Carbohydrate metabolism > nucleotide sugar biosynthesis > UDP-N-acetylglucosamine biosynthesis > de novo biosynthesis > glucosamine 6-phosphate N-acetyltransferase
Ananas comosus, MapMan bin assignment (PLAZA 5.0)

Identifier: 3.13.9.1.2
Parent bin: Carbohydrate metabolism > nucleotide sugar biosynthesis > UDP-N-acetylglucosamine biosynthesis > de novo biosynthesis

Genes assigned to this bin (2):
- Aco000772
- LOC109711150 (probable glucosamine 6-phosphate N-acetyltransferase 2)
